1-deoxy-D-xylulose 5-phosphate biosynthesis in Rhodomicrobium vannielii ATCC 17100

Class: Metabolic intermediate biosynthesis. Proteins placed by automatic annotation (unreviewed entries).

Sub-pathway: 1-deoxy-D-xylulose 5-phosphate from D-glyceraldehyde 3-phosphate and pyruvate
Step 1 of 1: 1-deoxy-D-xylulose-5-phosphate synthase (EC 2.2.1.7). Genes: dxs (Rvan_1973, E3I1B7)
  D-glyceraldehyde 3-phosphate + pyruvate + H(+) = 1-deoxy-D-xylulose 5-phosphate + CO2 [RHEA:12605]
